Adenosylcobalamin biosynthesis in Sphingomonas aerophila

Class: Cofactor biosynthesis. Proteins placed by automatic annotation (unreviewed entries).

Sub-pathway: adenosylcobalamin from cob(II)yrinate a,c-diamide
Step 2 of 7: corrinoid adenosyltransferase (EC 2.5.1.17). Genes: FHS94_002010 (A0A7W9BDX6)
  2 cob(II)alamin + reduced [electron-transfer flavoprotein] + 2 ATP = 2 adenosylcob(III)alamin + 2 triphosphate + oxidized [electron-transfer flavoprotein] + 3 H(+) [RHEA:28671]
  2 cob(II)yrinate a,c diamide + reduced [electron-transfer flavoprotein] + 2 ATP = 2 adenosylcob(III)yrinate a,c-diamide + 2 triphosphate + oxidized [electron-transfer flavoprotein] + 3 H(+) [RHEA:11528]
